Isopentenyl diphosphate biosynthesis via DXP pathway in Streptomyces glebosus

Class: Isoprenoid biosynthesis. Proteins placed by automatic annotation (unreviewed entries).

Sub-pathway: isopentenyl diphosphate from 1-deoxy-D-xylulose 5-phosphate
Step 1 of 6: 1-deoxy-D-xylulose-5-phosphate reductoisomerase (EC 1.1.1.267). Genes: dxr (Sgleb_20780, A0A640SUT4)
  2-C-methyl-D-erythritol 4-phosphate + NADP(+) = 1-deoxy-D-xylulose 5-phosphate + NADPH + H(+) [RHEA:13717]
Step 2 of 6: 2-C-methyl-D-erythritol 4-phosphate cytidylyltransferase (EC 2.7.7.60). Genes: ispD (Sgleb_31100, A0A640SUG3)
  2-C-methyl-D-erythritol 4-phosphate + CTP + H(+) = 4-CDP-2-C-methyl-D-erythritol + diphosphate [RHEA:13429]
Step 3 of 6: 4-(cytidine 5'-diphospho)-2-C-methyl-D-erythritol kinase (EC 2.7.1.148). Genes: ispE (Sgleb_44550, A0A640SZD2)
  4-CDP-2-C-methyl-D-erythritol + ATP = 4-CDP-2-C-methyl-D-erythritol 2-phosphate + ADP + H(+) [RHEA:18437]
Step 4 of 6: 2-C-methyl-D-erythritol 2,4-cyclodiphosphate synthase (EC 4.6.1.12). Genes: ispF (Sgleb_31090, A0A640SW11)
  4-CDP-2-C-methyl-D-erythritol 2-phosphate = 2-C-methyl-D-erythritol 2,4-cyclic diphosphate + CMP [RHEA:23864]
Step 5 of 6: (E)-4-hydroxy-3-methylbut-2-enyl-diphosphate synthase (flavodoxin) (EC 1.17.7.3). Genes: ispG2 (Sgleb_20760, A0A640SRG1)
  (2E)-4-hydroxy-3-methylbut-2-enyl diphosphate + oxidized [flavodoxin] + H2O + 2 H(+) = 2-C-methyl-D-erythritol 2,4-cyclic diphosphate + reduced [flavodoxin] [RHEA:43604]
Step 6 of 6: 4-hydroxy-3-methylbut-2-enyl diphosphate reductase (EC 1.17.7.4). Genes: ispH (Sgleb_26620, A0A640SYY3)
  isopentenyl diphosphate + 2 oxidized [2Fe-2S]-[ferredoxin] + H2O = (2E)-4-hydroxy-3-methylbut-2-enyl diphosphate + 2 reduced [2Fe-2S]-[ferredoxin] + 2 H(+) [RHEA:24488]
  dimethylallyl diphosphate + 2 oxidized [2Fe-2S]-[ferredoxin] + H2O = (2E)-4-hydroxy-3-methylbut-2-enyl diphosphate + 2 reduced [2Fe-2S]-[ferredoxin] + 2 H(+) [RHEA:24825]
